MapMan bin: Lipid metabolism > lipid degradation > glycerol metabolism > glycerol kinase
Species: Miscanthus sinensis
Database: MapMan bin assignment (PLAZA 5.0)
Identifier: 5.7.4.2
Parent bin: Lipid metabolism > lipid degradation > glycerol metabolism

Genes assigned to this bin (2):
- Misin11G235300
- Misin12G249100
